Organism: Chenopodium quinoa
Source: MapMan bin assignment (MapMan store resource 546)

Genes assigned to this bin (6):
aur62010377-ra, aur62014417-ra, aur62016841-ra, aur62019153-ra, aur62032356-ra, aur62041851-ra

MapMan bin: Solute transport > primary active transport > V-type ATPase complex > membrane V0 subcomplex > subunit c
Identifier: 24.1.1.1.2
Parent bin: Solute transport > primary active transport > V-type ATPase complex > membrane V0 subcomplex
